Organism: Botrytis elliptica. Proteins placed by automatic annotation (unreviewed entries).

Sub-pathway: S-adenosyl-L-methionine from L-methionine
Step 1 of 1: methionine adenosyltransferase (EC 2.5.1.6). Genes: BELL_0278g00100 (A0A4Z1JLR3)
  L-methionine + ATP + H2O = S-adenosyl-L-methionine + phosphate + diphosphate [RHEA:21080]

Not placed at a step:
Other members. Genes: BELL_0326g00130 (A0A4Z1JJW1)

Pathway: S-adenosyl-L-methionine biosynthesis (amino-acid biosynthesis) in Botrytis elliptica.
